Pathway: Terpenoid backbone biosynthesis - Paraurantiacibacter namhicola
KEGG pathway anh00900
Organism: Paraurantiacibacter namhicola (Prokaryotes > Bacteria > Alphaproteobacteria > Paraurantiacibacter)
The steps and any description are KEGG's general ones. This genome's genes are matched to them by orthology.
Class: Metabolism > Metabolism of terpenoids and polyketides

Terpenoids, also known as isoprenoids, are a large class of natural products consisting of isoprene (C5) units. There are two biosynthetic pathways, the mevalonate pathway and the non-mevalonate pathway or the MEP/DOXP pathway, for the terpenoid building blocks: isopentenyl diphosphate (IPP) and dimethylallyl diphosphate (DMAPP). The action of prenyltransferases then generates higher-order building blocks: geranyl diphosphate (GPP), farsenyl diphosphate (FPP), and geranylgeranyl diphosphate (GGPP), which are the precursors of monoterpenoids (C10), sesquiterpenoids (C15), and diterpenoids (C20), respectively. Condensation of these building blocks gives rise to the precursors of sterols (C30) and carotenoids (C40). The MEP/DOXP pathway is absent in higher animals and fungi, but in green plants the MEP/DOXP and mevalonate pathways co-exist in separate cellular compartments. The MEP/DOXP pathway, operating in the plastids, is responsible for the formation of essential oil monoterpenes and linalyl acetate, some sesquiterpenes, diterpenes, and carotenoids and phytol. The mevalonate pathway, operating in the cytosol, gives rise to triterpenes, sterols, and most sesquiterpenes.

C5 isoprenoid biosynthesis, non-mevalonate pathway (module M00096, partly present):
1) D-Glyceraldehyde 3-phosphate + Pyruvate <=> 1-Deoxy-D-xylulose 5-phosphate. Pyruvate + D-Glyceraldehyde 3-phosphate <=> 1-Deoxy-D-xylulose 5-phosphate + CO2 (R05636, EC 2.2.1.7). Catalysed by 1-deoxy-D-xylulose-5-phosphate synthase: dxs (A6F65_00525).
2) 1-Deoxy-D-xylulose 5-phosphate => 2-C-Methyl-D-erythritol 4-phosphate. 2-C-Methyl-D-erythritol 4-phosphate + NADP+ <=> 1-Deoxy-D-xylulose 5-phosphate + NADPH + H+ (R05688, EC 1.1.1.267). Catalysed by 1-deoxy-D-xylulose-5-phosphate reductoisomerase: dxr (A6F65_01966).
3) 2-C-Methyl-D-erythritol 4-phosphate => 4-(Cytidine 5'-diphospho)-2-C-methyl-D-erythritol. 2-C-Methyl-D-erythritol 4-phosphate + CTP <=> 4-(Cytidine 5'-diphospho)-2-C-methyl-D-erythritol + Diphosphate (R05633, EC 2.7.7.60). Catalysed by 2-C-methyl-D-erythritol 4-phosphate cytidylyltransferase / 2-C-methyl-D-erythritol 2,4-cyclodiphosphate synthase: ispDF (A6F65_01655).
4) 4-(Cytidine 5'-diphospho)-2-C-methyl-D-erythritol => 2-Phospho-4-(cytidine 5'-diphospho)-2-C-methyl-D-erythritol. 4-(Cytidine 5'-diphospho)-2-C-methyl-D-erythritol + ATP <=> 2-Phospho-4-(cytidine 5'-diphospho)-2-C-methyl-D-erythritol + ADP (R05634, EC 2.7.1.148). Catalysed by 4-diphosphocytidyl-2-C-methyl-D-erythritol kinase: ispE (A6F65_01856).
5) 2-Phospho-4-(cytidine 5'-diphospho)-2-C-methyl-D-erythritol => 2-C-Methyl-D-erythritol 2,4-cyclodiphosphate. 2-Phospho-4-(cytidine 5'-diphospho)-2-C-methyl-D-erythritol <=> 2-C-Methyl-D-erythritol 2,4-cyclodiphosphate + CMP (R05637, EC 4.6.1.12). Catalysed by 2-C-methyl-D-erythritol 4-phosphate cytidylyltransferase / 2-C-methyl-D-erythritol 2,4-cyclodiphosphate synthase: ispDF.
6) 2-C-Methyl-D-erythritol 2,4-cyclodiphosphate => 1-Hydroxy-2-methyl-2-butenyl 4-diphosphate. 2-C-Methyl-D-erythritol 2,4-cyclodiphosphate + 2 Reduced ferredoxin <=> 1-Hydroxy-2-methyl-2-butenyl 4-diphosphate + H2O + 2 Oxidized ferredoxin (R08689, EC 1.17.7.1). Catalysed by (E)-4-hydroxy-3-methylbut-2-enyl-diphosphate synthase: ispG (A6F65_02528). Alternatively: 1-Hydroxy-2-methyl-2-butenyl 4-diphosphate + H2O + Oxidized flavodoxin <=> 2-C-Methyl-D-erythritol 2,4-cyclodiphosphate + Reduced flavodoxin (R10859, EC 1.17.7.3). Catalysed by (E)-4-hydroxy-3-methylbut-2-enyl-diphosphate synthase: ispG.
7) 1-Hydroxy-2-methyl-2-butenyl 4-diphosphate => Isopentenyl diphosphate. 1-Hydroxy-2-methyl-2-butenyl 4-diphosphate + 2 Reduced ferredoxin + 2 H+ <=> Isopentenyl diphosphate + 2 Oxidized ferredoxin + H2O (R05884, EC 1.17.7.4). Catalysed by 4-hydroxy-3-methylbut-2-en-1-yl diphosphate reductase: ispH (A6F65_02308).
8) Isopentenyl diphosphate <=> Dimethylallyl diphosphate. Reaction R01123. No gene is listed for this step.

C10-C20 isoprenoid biosynthesis, bacteria (module M00364, partly present):
1) Dimethylallyl diphosphate + Isopentenyl diphosphate => Geranyl diphosphate. Dimethylallyl diphosphate + Isopentenyl diphosphate <=> Diphosphate + Geranyl diphosphate (R01658, EC 2.5.1.1). Catalysed by farnesyl diphosphate synthase: A6F65_01603.
2) Geranyl diphosphate + Isopentenyl diphosphate => trans,trans-Farnesyl diphosphate. Geranyl diphosphate + Isopentenyl diphosphate <=> Diphosphate + trans,trans-Farnesyl diphosphate (R02003, EC 2.5.1.10). Catalysed by farnesyl diphosphate synthase: A6F65_01603.
3) trans,trans-Farnesyl diphosphate + Isopentenyl diphosphate => Geranylgeranyl diphosphate. Reaction R02061. No gene is listed for this step.

Further reactions:
Acetyl-CoA <=> Acetoacetyl-CoA. 2 Acetyl-CoA <=> CoA + Acetoacetyl-CoA (R00238, EC 2.3.1.9). Catalysed by acetyl-CoA C-acetyltransferase: thlA (A6F65_01816).
1-Hydroxy-2-methyl-2-butenyl 4-diphosphate => Dimethylallyl diphosphate. Dimethylallyl diphosphate + 2 Oxidized ferredoxin + H2O <=> 1-Hydroxy-2-methyl-2-butenyl 4-diphosphate + 2 Reduced ferredoxin + 2 H+ (R08210, EC 1.17.7.4). Catalysed by 4-hydroxy-3-methylbut-2-en-1-yl diphosphate reductase: ispH.
trans,trans-Farnesyl diphosphate => di-trans,poly-cis-Undecaprenyl diphosphate. trans,trans-Farnesyl diphosphate + 8 Isopentenyl diphosphate <=> di-trans,poly-cis-Undecaprenyl diphosphate + 8 Diphosphate (R06447, EC 2.5.1.31). Catalysed by undecaprenyl diphosphate synthase: uppS (A6F65_01968).
trans,trans-Farnesyl diphosphate => all-trans-Octaprenyl diphosphate. trans,trans-Farnesyl diphosphate + 5 Isopentenyl diphosphate <=> all-trans-Octaprenyl diphosphate + 5 Diphosphate (R09248, EC 2.5.1.90). Catalysed by octaprenyl-diphosphate synthase: ispB (A6F65_01987).
